Glycolysis in Psychrobacillus psychrotolerans

Class: Carbohydrate degradation. Proteins placed by automatic annotation (unreviewed entries).

Sub-pathway: D-glyceraldehyde 3-phosphate and glycerone phosphate from D-glucose
Step 2 of 4: glucose-6-phosphate isomerase (EC 5.3.1.9). Genes: pgi (SAMN05421670_1858, A0A1I5Y356)
  alpha-D-glucose 6-phosphate = beta-D-fructose 6-phosphate [RHEA:11816]
Step 3 of 4: 6-phosphofructokinase (EC 2.7.1.11). Genes: pfkA (SAMN05421670_2155, A0A1I5YPQ6)
  beta-D-fructose 6-phosphate + ATP = beta-D-fructose 1,6-bisphosphate + ADP + H(+) [RHEA:16109]

Sub-pathway: D-glyceraldehyde 3-phosphate from glycerone phosphate
Step 1 of 1: triose-phosphate isomerase (EC 5.3.1.1). Genes: tpiA (SAMN05421670_2988, A0A1I5ZZ00)
  D-glyceraldehyde 3-phosphate = dihydroxyacetone phosphate [RHEA:18585]

Sub-pathway: pyruvate from D-glyceraldehyde 3-phosphate
Step 2 of 5: phosphoglycerate kinase (EC 2.7.2.3). Genes: pgk (SAMN05421670_2987, A0A1I5ZYX2)
  (2R)-3-phosphoglycerate + ATP = (2R)-3-phospho-glyceroyl phosphate + ADP [RHEA:14801]
Step 3 of 5: phosphoglycerate mutase (2,3-diphosphoglycerate-dependent) (EC 5.4.2.11); phosphoglycerate mutase (2,3-diphosphoglycerate-independent) (EC 5.4.2.12). Genes: gpmI (SAMN05421670_2989, A0A1I5ZYS5)
  (2R)-2-phosphoglycerate = (2R)-3-phosphoglycerate [RHEA:15901]
Step 4 of 5: phosphopyruvate hydratase (EC 4.2.1.11). Genes: eno (SAMN05421670_2990, A0A1I5ZZ30)
  (2R)-2-phosphoglycerate = phosphoenolpyruvate + H2O [RHEA:10164]
Step 5 of 5: pyruvate kinase (EC 2.7.1.40). Genes: SAMN05421670_2156 (A0A1I5YPK0)
  pyruvate + ATP = phosphoenolpyruvate + ADP + H(+) [RHEA:18157]
